Organism: Phyllostachys edulis
Source: MapMan bin assignment (PLAZA 5.0)

Genes assigned to this bin (7):
PH02Gene02036, PH02Gene21400, PH02Gene22703, PH02Gene36670, PH02Gene36673, PH02Gene36674, PH02Gene44442

MapMan bin: Cell wall organisation > lignin > monolignol biosynthesis > ferulate 5-hydroxylase (F5H)
Identifier: 21.6.1.6
Parent bin: Cell wall organisation > lignin > monolignol biosynthesis
